# IgSF CAM signaling - Ursus maritimus (polar bear)
KEGG pathway umr04517
Organism: Ursus maritimus (polar bear) (Eukaryotes > Animals > Mammals > Carnivora)
The steps and any description are KEGG's general ones. This genome's genes are matched to them by orthology.

## Interactions and regulation (reference wiring, genes placed by orthology)
- NRCAM binds NRCAM.
- NRCAM activates the complex of NRP2 + PLXNA1 group (PLXNA1, PLXNA2, PLXNA4, 103679684 [PLXNA]), ANK2/ANK3, EZR and KCNQ2/KCNQ3.
- ANK2/ANK3 binds SPTBN4 group (SPTBN4, SPTBN1, SPTBN5, SPTAN1, SPTBN2).
- EZR binds ACTG1/ACTB.
- F11R binds F11R.
- F11R activates AFDN, RAPGEF6/RAPGEF2, the complex of PARD3 + PARD6B/PARD6A/PARD6G + PRKCI and TJP1/TJP2.
- RAPGEF6/RAPGEF2 activates RAP1A/RAP1B/103659828 [RAP1B].
- AFDN activates RAP1A/RAP1B/103659828 [RAP1B].
- NFASC binds NRCAM.
- CNTN1/CNTN2 binds NRCAM.
- GLDN binds NRCAM.
- NTN1 binds DCC.
- DCC activates PTK2, NCK1, PAK1 and PLCG1/PLCG2.
- PTK2 activates FYN/SRC.
- FYN/SRC activates RHOA.
- PLCG1/PLCG2 activates D-myo-Inositol 1,4,5-trisphosphate.
- PAK1 activates CDC42 and RAC1.
- NCK1 activates CDC42 and RAC1.
- NTN1 binds the complex of UNC5D group (UNC5D, UNC5A, UNC5B, UNC5C) + DCC.
- The complex of UNC5D group + DCC activates PTPN11/103682087 [PTPN11].
- SRC activates the complex of UNC5D group + DCC by phosphorylation.
- PTK2 activates the complex of UNC5D group + DCC by phosphorylation.
- ITGA5/ITGB3 binds F11R.
- ITGAL/ITGB2 binds F11R.
- JAM2/JAM3 binds JAM2.
- JAM2 activates the complex of PARD3 + PARD6B/PARD6A/PARD6G + PRKCI and TJP1/TJP2.
- ITGA4/ITGB1 binds JAM2.
- JAM2/JAM3 binds JAM3.
- JAM3 activates the complex of PARD3 + PARD6B/PARD6A/PARD6G + PRKCI and TJP1/TJP2.
- CXADR binds JAM3.
- ITGAM/ITGB2 binds JAM3.
- L1CAM binds L1CAM.
- L1CAM activates KDR, FGFR1, the complex of NRP1 + PLXNA1 group, ANK2/ANK3, EZR and MAP2.
- MAP2 binds TUBA1B group (TUBA1B, TUBA8, TUBAL3, TUBB2A, TUBB, TUBB1, TUBB6, TUBB4B, TUBB4A, 103657723 [TUBA], 103662744 [TUBA], 103669231 [TUBA], 103669237 [TUBA], 103675457 [TUBA], 103675459 [TUBA], 103673863 [TUBB]).
- CNTN1/CNTN2 binds L1CAM.
- GLDN binds NFASC.
- NFASC activates ANK2/ANK3, EZR and SCN8A.
- SLIT1/SLIT2 binds ROBO1/ROBO2.
- ROBO1/ROBO2 activates SRGAP1/SRGAP3/SRGAP2 and ABL1.
- ROBO1/ROBO2 inhibits AKT2/AKT3/AKT1.
- ABL1 inhibits CTNNB1 by phosphorylation.
- CTNNB1 binds CDH2.
- SRGAP1/SRGAP3/SRGAP2 inhibits CDC42 and RHOA.
- AKT2/AKT3/AKT1 inhibits GSK3B by phosphorylation.
- GSK3B inhibits CTNNB1 by phosphorylation.
- ROBO3 activates ROBO1/ROBO2.
- ITGB2/103657891 [ITGAX] binds JAM3.
- ITGA5/ITGB3 binds JAM3.
- IGSF5 binds IGSF5.
- IGSF5 activates MAGI1.
- JAML/JAM3 binds CXADR.
- CXADR activates TJP1, MPDZ, MAGI1 and RAPGEF6.
- MAGI1 activates RAP1A/RAP1B/103659828 [RAP1B].
- RAPGEF6 activates RAP1A/RAP1B/103659828 [RAP1B].
- CXADR binds CXADR.
- NRCAM binds NFASC.
- The complex of CNTNAP1 + CNTN1 binds NFASC.
- SLIT2 binds ROBO2.
- ROBO2 inhibits NCK1.
- ROBO2 activates SRGAP1/SRGAP3/SRGAP2.
- SRGAP1/SRGAP3/SRGAP2 inhibits the complex of MYH14 group (MYH14, MYH10, MYH11, MYH9) + MYL9 group (MYL9, MYL6B, MYL6, 103662651 [MYL12], 103662658 [MYL12]).
- NCK1 activates the complex of WASL + PAK4 group (PAK4, PAK6, PAK1, PAK2, PAK3, PAK5).
- The complex of WASL + PAK4 group activates ACTG1/ACTB.
- NPHS1 activates NCK1.
- 103660614 [ESAM] binds 103660614 [ESAM].
- 103660614 [ESAM] activates MAGI1.
- CLMP binds CLMP.
- CLMP activates TJP1.
- JAML binds JAML.
- CXADR binds JAML.
- CNTN1 binds CNTN1.
- CNTN1 activates EPB41L3/EPB41L2/EPB41L1 and FYN.
- EPB41L3/EPB41L2/EPB41L1 binds SPTAN1/SPTBN2.
- NFASC binds CNTN1.
- L1CAM binds CNTN1.
- NRCAM binds CNTN1.
- PTPRZ1 binds CNTN1.
- CNTN2 binds CNTN2.
- CNTN2 activates EPB41L3/EPB41L2/EPB41L1, KCNA1 group (KCNA1, KCNA2, KCNA4, KCNA6) and LYN.
- CNTNAP1 activates CNTN1.
- SLIT2 binds the complex of ROBO1 + ROBO4.
- The complex of ROBO1 + ROBO4 activates UNC5D group, CDC42, PXN and GIT1.
- UNC5D group inhibits KDR.
- GIT1 inhibits ARF6.
- ARF6 activates RAC1.
- PXN inhibits ARF6.
- CDC42 activates BAIAP2.
- BAIAP2 indirectly activates ACTG1/ACTB.
- ITGA4/ITGB1 binds JAML.
- PTPRD/PTPRF/PTPRS binds PTPRD/PTPRF/PTPRS.
- PTPRD/PTPRF/PTPRS activates PPFIA4 group (PPFIA4, PPFIA1, PPFIA2, 103657116 [PPFIA], 121103551 [PPFIA]), the complex of CASKIN2/CASKIN1 + CASK and TRIO.
- PPFIA4 group activates ERC1, RIMS1, GIT1 and GRIP1/GRIP2.
- TRIO activates RHOA and RAC1.
- LRFN5 binds PTPRD/PTPRF/PTPRS.
- LRRC4B binds PTPRD/PTPRF/PTPRS.
- LRRC4C binds PTPRF.
- NCAM1/NCAM2 binds CNTN2.
- L1CAM binds CNTN2.
- NRCAM binds CNTN2.
- APP binds CNTN2.
- PTPRZ1 binds CNTN2.
- CNTNAP2 activates CNTN2.
- NPHS1 binds NPHS1 and KIRREL3/KIRREL1/KIRREL2.
- KIRREL3/KIRREL1/KIRREL2 activates CD2AP, TJP1, NCK1/NCK2, the complex of PARD3 + PARD6B/PARD6A/PARD6G + PRKCI and CASK.
- NCK1/NCK2 indirectly activates WASL.
- WASL indirectly activates ARPC5L group (ARPC5L, ARPC5, ARPC4, ARPC3, ARPC1A, ARPC1B, ACTR3B, ACTR3, ACTR2, ARPC2).
- ARPC5L group activates ACTG1/ACTB.
- TJP1 indirectly activates MAGI1/MAGI2.
- MAGI1/MAGI2 activates ACTG1/ACTB.
- CD2AP indirectly activates NPHS2.
- NPHS2 activates TRPC6 and ACTG1/ACTB.
- NPHS1 activates CD2AP, TJP1, NCK1/NCK2 and the complex of PARD3 + PARD6B/PARD6A/PARD6G + PRKCI.
- KIRREL3/KIRREL1/KIRREL2 binds NPHS1 and KIRREL3/KIRREL1/KIRREL2.
- NTRK3 binds PTPRS.
- PTPRS activates CTNNB1 by dephosphorylation.
- CTNNB1 binds CDH1/103673974 [CDH1].
- SLITRK1 group (SLITRK1, SLITRK4, SLITRK5, SLITRK6, SLITRK2) binds PTPRS.
- IL1RAPL1/IL1RAPL2 binds PTPRD.
- PTPRD activates MTSS1/MTSS2.
- IL1RAP binds PTPRD.
- NLGN2 group (NLGN2, NLGN4X, NLGN1, NLGN3) binds PTPRD.
- MPZ binds MPZ.
- MPZ activates 103661378 [PMP2], PMP22 and MBP.
- FGA/FGB/FGG binds ICAM1.
- ICAM1 indirectly activates PRKCA/PRKCB/PRKCG via Calcium cation.
- ICAM1 indirectly activates RHOA/RAC1.
- ICAM1 activates MSN/RDX/EZR and ACTN4/ACTN1.
- RHOA/RAC1 indirectly activates PTK2, BCAR1, PXN and MYLK4 group (MYLK4, MYLK3, MYLK2, MYLK).
- RHOA/RAC1 activates MSN/RDX/EZR and ACTN4/ACTN1.
- ACTN4/ACTN1 binds ACTG1/ACTB.
- MSN/RDX/EZR binds ACTG1/ACTB.
- PRKCA/PRKCB/PRKCG indirectly activates MAPK14 group (MAPK14, MAPK13, MAPK11, MAPK12), MAPK8/MAPK10/MAPK9 and MAPK3/MAPK1.
- ITGAM/ITGB2 binds ICAM1 and ICAM2.
- ICAM2 activates MSN/RDX/EZR and ACTN4/ACTN1.
- ITGAL/ITGB2 binds ICAM1, ICAM2 and ICAM3.
- ICAM3 activates MSN/RDX/EZR and ACTN4/ACTN1.
- SLITRK1/SLITRK3/SLITRK2 binds PTPRD.
- NECTIN3/NECTIN1/NECTIN4 binds NECTIN1.
- NECTIN1 activates AFDN.
- AFDN activates LMO7, SSX2IP, ACTN4/ACTN1, SORBS1, VCL and CDC42.
- SSX2IP activates ACTG1/ACTB.
- LMO7 activates ACTG1/ACTB.
- ACTN4/ACTN1 activates ACTG1/ACTB.
- CDC42 indirectly activates IQGAP1.
- RAP1A/RAP1B/103659828 [RAP1B] indirectly activates IQGAP1.
- SORBS1 activates ACTG1/ACTB.
- VCL activates ACTG1/ACTB.
- CD96 binds NECTIN1.
- NECTIN3/NECTIN2 binds NECTIN2.
- NECTIN2 activates AFDN.
- TIGIT binds NECTIN2.
- GD1b/D-Galactosyl-N-acetyl-D-galactosaminyl-(N-acetylneuraminyl)-D-galactosyl-D-glucosylceramide/N-Acetylneuraminyl-D-galactosyl-N-acetyl-D-galactosaminyl-(N-acetylneuraminyl)-D-galactosyl-D-glucosylceramide binds MAG.
- MAG activates TUBA1B group and DYNLL2/DYNLL1/103675992 [DYNLL].
- CD209 binds ICAM2 and ICAM3.
- SLAMF1 binds SLAMF1.
- SLAMF1 activates SH2D1A, SH2D1B, PTPN6/PTPN11/103682087 [PTPN11], INPP5D and CSK.
- SH2D1A activates FYN/LCK.
- FYN/LCK activates PRKCQ and INPP5D by phosphorylation.
- INPP5D indirectly activates DOK1/DOK2.
- DOK1/DOK2 indirectly activates RASA1.
- SH2D1B activates FYN.
- FYN activates PLCG1/PLCG2 by phosphorylation.
- PLCG1/PLCG2 indirectly activates Calcium cation.
- PLCG1/PLCG2 indirectly activates MAPK3/MAPK1.
- CD244 binds CD48.
- CD48 activates SH2D1A, SH2D1B, PTPN6/PTPN11/103682087 [PTPN11], INPP5D and CSK.
- CD226 binds NECTIN2.
- NECTIN3 group (NECTIN3, PVR, NECTIN1, NECTIN2, NECTIN4) binds NECTIN3.
- NECTIN3 activates AFDN.
- TIGIT binds NECTIN3.
- NECTIN1/NECTIN4 binds NECTIN4.
- NECTIN4 activates AFDN.
- CADM4 group (CADM4, CADM1, CADM2, CADM3, NECTIN1) binds CADM3.
- CADM3 activates CASK, MPP3/PALS2 and EPB41L3/EPB41L2/EPB41L1.
- MPP3/PALS2 indirectly activates ACTG1/ACTB.
- CASK indirectly activates ACTG1/ACTB.
- EPB41L3/EPB41L2/EPB41L1 indirectly activates ACTG1/ACTB.
- CADM1 group (CADM1, CADM2, NECTIN3, CADM3) binds CADM1.
- CADM1 activates CASK, MPP3/PALS2 and EPB41L3/EPB41L2/EPB41L1.
- CD2 binds CD48.
- 103672032 [LY9] binds 103672032 [LY9].
- 103672032 [LY9] activates SH2D1A, SH2D1B, PTPN6/PTPN11/103682087 [PTPN11], INPP5D and CSK.
- CD48 binds CD244.
- CD244 activates SH2D1A, SH2D1B, PTPN6/PTPN11/103682087 [PTPN11], INPP5D and CSK.
- CD84 binds CD84.
- CD84 activates SH2D1A, SH2D1B, PTPN6/PTPN11/103682087 [PTPN11], INPP5D and CSK.
- SLAMF6 binds SLAMF6.
- SLAMF6 activates SH2D1A, SH2D1B, PTPN6/PTPN11/103682087 [PTPN11], INPP5D and CSK.
- SLAMF7 binds SLAMF7.
- SLAMF7 activates SH2D1A, SH2D1B, PTPN6/PTPN11/103682087 [PTPN11], INPP5D and CSK.
- CRTAM binds CADM1.
- PVR/NECTIN2 binds CD226.
- CD226 activates the complex of ITGAL/ITGB2 + FYN and GRB2.
- GRB2 activates LCP2.
- GRB2 indirectly activates PIK3R1 group (PIK3R1, PIK3R3, PIK3R2, PIK3CD, PIK3CA, PIK3CB).
- PIK3R1 group indirectly activates AKT2/AKT3/AKT1.
- AKT2/AKT3/AKT1 inhibits FOXO1 by phosphorylation.
- LCP2 indirectly activates VAV3/VAV2/VAV1.
- VAV3/VAV2/VAV1 indirectly activates PLCG1/PLCG2.
- CD80 binds CD28.
- CD28 activates PIK3R1 group and GRB2.
- PIK3R1 group indirectly activates PDPK1.
- PDPK1 indirectly activates AKT2/AKT3/AKT1.
- CD86 binds CD28.
- NECTIN3/PVR/NECTIN2 binds TIGIT.
- TIGIT activates GRB2.
- GRB2 activates INPP5D.
- INPP5D indirectly inhibits MAP2K1/MAP2K2, PIK3R1 group and TRAF6.
- PVR/NECTIN1 binds CD96.
- CD96 activates GRB2.

## Genes
- MYLK4 (103665161): myosin light chain kinase family member 4 [K00907; EC 2.7.11.18]
- MYLK3 (103673818): myosin light chain kinase 3 [K00907; EC 2.7.11.18]
- MYLK2 (103674343): myosin light chain kinase 2, skeletal/cardiac muscle [K00907; EC 2.7.11.18]
- MYLK (103678824): myosin light chain kinase, smooth muscle [K00907; EC 2.7.11.18]
- PIK3CD (103666874): phosphatidylinositol 4,5-bisphosphate 3-kinase catalytic subunit delta isoform [K00922; EC 2.7.1.153]
- PIK3CA (103676125): phosphatidylinositol 4,5-bisphosphate 3-kinase catalytic subunit alpha isoform [K00922; EC 2.7.1.153]
- PIK3CB (103678592): phosphatidylinositol 4,5-bisphosphate 3-kinase catalytic subunit beta isoform isoform X1 [K00922; EC 2.7.1.153]
- PLCG1 (103669754): 1-phosphatidylinositol 4,5-bisphosphate phosphodiesterase gamma-1 isoform X1 [K01116; EC 3.1.4.11]
- CTNNB1 (103680384): catenin beta-1 [K02105]
- PIK3R1 (103663617): phosphatidylinositol 3-kinase regulatory subunit alpha isoform X3 [K02649]
- PIK3R3 (103670766): phosphatidylinositol 3-kinase regulatory subunit gamma [K02649]
- PIK3R2 (103675162): phosphatidylinositol 3-kinase regulatory subunit beta [K02649]
- PRKCA (103665907): protein kinase C alpha type isoform X1 [K02677; EC 2.7.11.13]
- GSK3B (103678785): glycogen synthase kinase-3 beta isoform X2 [K03083; EC 2.7.11.26]
- INPP5D (103662839): phosphatidylinositol 3,4,5-trisphosphate 5-phosphatase 1 isoform X1 [K03084; EC 3.1.3.86]
- TRAF6 (103659308): TNF receptor-associated factor 6 [K03175; EC 2.3.2.27]
- FGA (103658035): fibrinogen alpha chain [K03903]
- FGB (103658034): fibrinogen beta chain [K03904]
- FGG (103658036): fibrinogen gamma chain [K03905]
- PARD3 (103656515): partitioning defective 3 homolog isoform X1 [K04237]
- RASA1 (103672177): Ras GTPase-activating protein 1 [K04352]
- RAP1A (103675043): ras-related protein Rap-1A isoform X1 [K04353]
- FGFR1 (103659146): fibroblast growth factor receptor 1 isoform X1 [K04362; EC 2.7.10.1]
- GRB2 (103665736): growth factor receptor-bound protein 2 [K04364]
- MAP2K1 (103679064): dual specificity mitogen-activated protein kinase kinase 1 [K04368; EC 2.7.12.2]
- MAP2K2 (103681834): dual specificity mitogen-activated protein kinase kinase 2 [K04369; EC 2.7.12.2]
- MAPK3 (103657827): mitogen-activated protein kinase 3 isoform X1 [K04371; EC 2.7.11.24]
- MAPK1 (103669286): mitogen-activated protein kinase 1 [K04371; EC 2.7.11.24]
- RAC1 (103670095): ras-related C3 botulinum toxin substrate 1 [K04392]
- CDC42 (103666578): cell division control protein 42 homolog [K04393]
- PAK1 (103678069): serine/threonine-protein kinase PAK 1 [K04409; EC 2.7.11.1]
- PAK2 (103678928): serine/threonine-protein kinase PAK 2 [K04410; EC 2.7.11.1]
- MAPK8 (103667893): mitogen-activated protein kinase 8 isoform X1 [K04440; EC 2.7.11.24]
- MAPK10 (103676947): mitogen-activated protein kinase 10 isoform X1 [K04440; EC 2.7.11.24]
- MAPK9 (103679990): mitogen-activated protein kinase 9 isoform X1 [K04440; EC 2.7.11.24]
- MAPK14 (103665451): mitogen-activated protein kinase 14 isoform X1 [K04441; EC 2.7.11.24]
- MAPK13 (103665538): mitogen-activated protein kinase 13 [K04441; EC 2.7.11.24]
- MAPK11 (103674004): mitogen-activated protein kinase 11 [K04441; EC 2.7.11.24]
- MAPK12 (103674115): mitogen-activated protein kinase 12 [K04441; EC 2.7.11.24]
- AKT2 (103661038): RAC-beta serine/threonine-protein kinase isoform X1 [K04456; EC 2.7.11.1]
- AKT3 (103666688): RAC-gamma serine/threonine-protein kinase isoform X1 [K04456; EC 2.7.11.1]
- AKT1 (103676878): RAC-alpha serine/threonine-protein kinase [K04456; EC 2.7.11.1]
- RHOA (103674825): transforming protein RhoA [K04513]
- APP (103673071): amyloid-beta A4 protein isoform X1 [K04520]
- IL1RAP (103676019): interleukin 1 receptor accessory protein [K04723]
- SCN8A (103675497): voltage-gated sodium channel type VIII alpha [K04840]
- KCNA1 (103656212): potassium voltage-gated channel Shaker-related subfamily A member 1 [K04874]
- KCNA2 (103675210): potassium voltage-gated channel Shaker-related subfamily A member 2 [K04875]
- KCNA4 (103659430): potassium voltage-gated channel subfamily A member 4 [K04877]
- KCNA6 (103679800): potassium voltage-gated channel Shaker-related subfamily A member 6 [K04879]
- KCNQ2 (103660566): potassium voltage-gated channel subfamily KQT member 2 [K04927]
- KCNQ3 (103656745): potassium voltage-gated channel subfamily KQT member 3 [K04928]
- TRPC6 (103662550): short transient receptor potential channel 6 [K04969]
- KDR (103672740): vascular endothelial growth factor receptor 2 isoform X1 [K05098; EC 2.7.10.1]
- NTRK3 (103660166): NT-3 growth factor receptor isoform X1 [K05101; EC 2.7.10.1]
- IL1RAPL1 (103668286): interleukin-1 receptor accessory protein-like 1 [K05170]
- IL1RAPL2 (103668943): X-linked interleukin-1 receptor accessory protein-like 2 [K05170]
- CD80 (103678791): T-lymphocyte activation antigen CD80 [K05412]
- CD86 (103678768): T-lymphocyte activation antigen CD86 isoform X1 [K05413]
- BAIAP2 (103665984): brain-specific angiogenesis inhibitor 1-associated protein 2 isoform X1 [K05627]
- MAGI2 (103658774): LOW QUALITY PROTEIN: membrane-associated guanylate kinase, WW and PDZ domain-containing protein 2 [K05629]
- MAGI1 (103674284): LOW QUALITY PROTEIN: membrane-associated guanylate kinase, WW and PDZ domain-containing protein 1 [K05631]
- CDH1 (103673623): cadherin-1 isoform X1 [K05689]
- 103673974: cadherin 1, type 1, E-cadherin [K05689]
- ACTG1 (103665813): actin, cytoplasmic 2 [K05692]
- ACTB (103670086): actin, cytoplasmic 1 [K05692]
- PTPRF (103670905): receptor-type tyrosine-protein phosphatase F [K05695; EC 3.1.3.48]
- PTPN6 (103656221): tyrosine-protein phosphatase non-receptor type 6 [K05697; EC 3.1.3.48]
- ACTN4 (103661071): alpha-actinin-4 [K05699]
- ACTN1 (103674291): alpha-actinin-1 isoform X1 [K05699]
- VCL (103667838): vinculin isoform X2 [K05700]
- TJP1 (103659975): tight junction protein ZO-1 isoform X1 [K05701]
- AFDN (103660799): afadin isoform X1 [K05702]
- FYN (103676988): tyrosine-protein kinase Fyn isoform X1 [K05703; EC 2.7.10.2]
- SRC (103669776): proto-oncogene tyrosine-protein kinase Src [K05704; EC 2.7.10.2]
- ITGAL (103657863): integrin alpha-L isoform X1 [K05718]
- ITGB1 (103656511): integrin beta-1 [K05719]
- PTK2 (103670589): focal adhesion kinase 1 isoform X1 [K05725; EC 2.7.10.2]
- BCAR1 (103662115): breast cancer anti-estrogen resistance protein 1 isoform X1 [K05726]
- CSK (103679122): tyrosine-protein kinase CSK isoform X1 [K05728; EC 2.7.10.4]
- VAV3 (103675192): guanine nucleotide exchange factor VAV3 isoform X1 [K05730]
- VAV2 (103679942): guanine nucleotide exchange factor VAV2 [K05730]
- VAV1 (103681714): proto-oncogene vav isoform X1 [K05730]
- PAK3 (103679739): serine/threonine-protein kinase PAK 3 [K05733; EC 2.7.11.1]
- PAK4 (103661079): serine/threonine-protein kinase PAK 4 [K05734; EC 2.7.11.1]
- PAK6 (103673553): serine/threonine-protein kinase PAK 6 [K05735; EC 2.7.11.1]
- PAK5 (103674429): serine/threonine-protein kinase PAK 5 [K05736; EC 2.7.11.1]
- GIT1 (103667399): ARF GTPase-activating protein GIT1 [K05737]
- ARPC5L (103670326): actin-related protein 2/3 complex subunit 5-like protein [K05754]
- ARPC5 (103672410): actin-related protein 2/3 complex subunit 5 [K05754]
- ARPC4 (103669571): LOW QUALITY PROTEIN: actin-related protein 2/3 complex subunit 4 [K05755]
- ARPC3 (103661171): actin-related protein 2/3 complex subunit 3 isoform X1 [K05756]
- ARPC1A (103669983): actin-related protein 2/3 complex subunit 1A [K05757]
- ARPC1B (103669984): actin-related protein 2/3 complex subunit 1B [K05757]
- ARPC2 (103662770): actin-related protein 2/3 complex subunit 2 [K05758]
- PXN (103678355): paxillin isoform X1 [K05760]
- RDX (103662411): radixin isoform X1 [K05762]
- MSN (103681143): moesin [K05763]
- LYN (103677438): tyrosine-protein kinase Lyn isoform X1 [K05854; EC 2.7.10.2]
- LCK (103666444): tyrosine-protein kinase Lck [K05856; EC 2.7.10.2]
- PLCG2 (103662093): 1-phosphatidylinositol 4,5-bisphosphate phosphodiesterase gamma-2 isoform X1 [K05859; EC 3.1.4.11]
- PRKCI (103676211): protein kinase C iota type [K06069; EC 2.7.11.13]
- NECTIN1 (103662492): nectin-1 isoform X1 [K06081]
- LMO7 (103659169): LIM domain only protein 7 [K06084]
- SSX2IP (103662966): synovial sarcoma, X breakpoint 2 interacting protein [K06085]
- SORBS1 (103670991): sorbin and SH3 domain-containing protein 1 isoform X1 [K06086]
- F11R (103672029): junctional adhesion molecule A [K06089]
- PARD6B (103669834): partitioning defective 6 homolog beta [K06093]
- PARD6A (103673652): partitioning defective 6 homolog alpha isoform X1 [K06093]
- PARD6G (121103231): partitioning defective 6 homolog gamma [K06093]
- MPDZ (103662184): multiple PDZ domain protein isoform X1 [K06095]
- TJP2 (103663337): tight junction protein ZO-2 isoform X1 [K06098]
- CASK (103679216): peripheral plasma membrane protein CASK isoform X1 [K06103; EC 2.7.11.1]
- SPTAN1 (103670440): spectrin alpha chain, non-erythrocytic 1 isoform X1 [K06114]
- SPTBN4 (103661096): spectrin beta, non-erythrocytic 1/4/5 [K06115]
- SPTBN1 (103671776): spectrin beta, non-erythrocytic 1/4/5 [K06115]
- SPTBN5 (103673533): spectrin beta, non-erythrocytic 1/4/5 [K06115]
- PDPK1 (103668498): 3-phosphoinositide-dependent protein kinase 1 isoform X1 [K06276; EC 2.7.11.1]
- CD2 (103680859): T-cell surface antigen CD2 [K06449]
- ITGAM (103657890): integrin alpha-M isoform X1 [K06461]
- 103657891: integrin alpha X [K06462]
- ITGB2 (103680739): integrin beta-2 [K06464]
- CD28 (103659772): T-cell-specific surface glycoprotein CD28 [K06470]
- CD48 (103672035): CD48 antigen [K06479]
- ITGA4 (103659636): integrin alpha-4 [K06483]
- ITGA5 (103675680): integrin alpha-5 isoform X1 [K06484]
- ICAM3 (103678691): intercellular adhesion molecule 3 [K06486]
- ICAM1 (103678731): intercellular adhesion molecule 1 [K06490]
- NCAM1 (103662527): neural cell adhesion molecule 1 [K06491]
- NCAM2 (103673187): neural cell adhesion molecule 2 [K06491]
- ITGB3 (103665892): integrin beta-3 [K06493]
- CD84 (103672037): CD84 antigen [K06511]
- CD96 (103677329): CD96 antigen [K06517]
- ICAM2 (103665640): intercellular adhesion molecule 2 isoform X2 [K06523]
- NECTIN2 (103657174): nectin-2 isoform X1 [K06531]
- SLAMF1 (103672036): signaling lymphocytic activation molecule family member 1 [K06536]
- PVR (103657170): poliovirus receptor isoform X1 [K06539]
- L1CAM (103679695): neural cell adhesion molecule L1 isoform X1 [K06550]
- CD209 (103681734): CD209 antigen isoform X1 [K06563]
- CD226 (103658401): CD226 antigen [K06567]
- 103672032: lymphocyte antigen 9 [K06570]
- CD244 (103672031): natural killer cell receptor 2B4 [K06582]
- NECTIN3 (103677331): nectin-3 [K06592]
- NECTIN4 (103672110): nectin-4 [K06593]
- ABL1 (103670413): tyrosine-protein kinase ABL1 [K06619; EC 2.7.10.2]
- NRP1 (103656512): neuropilin 1 [K06724]
- SLAMF7 (103672033): SLAM family member 7 [K06733]
- JAM2 (103673068): junctional adhesion molecule B [K06735]
- CDH2 (103664921): cadherin-2 [K06736]
- ROBO1 (103673033): roundabout, axon guidance receptor 1 [K06753]
- ROBO2 (103673178): roundabout, axon guidance receptor 2 [K06754]
- ROBO3 (103660737): roundabout, axon guidance receptor 3 [K06755]
- NRCAM (103674618): neuronal cell adhesion molecule [K06756]
- NFASC (103670977): neurofascin isoform X1 [K06757]
- CNTN1 (103675583): contactin-1 [K06759]
- CNTN2 (103671009): contactin-2 [K06760]
- DCC (103665235): deleted in colorectal carcinoma [K06765]
- MPZ (103672011): myelin protein P0 [K06770]
- MAG (103682557): myelin-associated glycoprotein [K06771]
- PTPRD (103662212): receptor-type tyrosine-protein phosphatase delta [K06777; EC 3.1.3.48]
- PTPRS (103681850): receptor-type tyrosine-protein phosphatase S [K06778; EC 3.1.3.48]
- CADM3 (103672126): cell adhesion molecule 3 isoform X1 [K06780]
- CADM1 (103662519): cell adhesion molecule 1 [K06781]
- CADM2 (103675565): cell adhesion molecule 2 [K06782]
- CADM4 (103657012): cell adhesion molecule 4 [K06783]
- ROBO4 (103660619): roundabout, axon guidance receptor 4 [K06784]
- JAM3 (103660751): junctional adhesion molecule C [K06785]
- IGSF5 (103673235): immunoglobulin superfamily member 5 [K06786]
- 103660614: endothelial cell adhesion molecule [K06787]
- CXADR (103673053): coxsackievirus and adenovirus receptor isoform X1 [K06788]
- CLMP (103662282): adipocyte-specific adhesion molecule [K06789]
- NRP2 (103659784): neuropilin-2 isoform X1 [K06819]
- PLXNA1 (103669612): plexin A [K06820]
- PLXNA2 (103672537): plexin A [K06820]
- 103679684: plexin A [K06820]
- PLXNA4 (103682451): plexin A [K06820]
- SLIT1 (103658831): slit 1 [K06838]
- SLIT2 (103658368): slit 2 [K06839]
- NTN1 (103660392): netrin 1 [K06843]
- FOXO1 (103677704): forkhead box protein O1 [K07201]
- PTPN11 (103661289): tyrosine-protein phosphatase non-receptor type 11 isoform X1 [K07293; EC 3.1.3.48]
- 103682087: tyrosine-protein phosphatase non-receptor type 11-like [K07293; EC 3.1.3.48]
- LCP2 (103664784): lymphocyte cytosolic protein 2 [K07361]
- NCK1 (103678792): cytoplasmic protein NCK1 isoform X2 [K07365]
- 103657723: tubulin alpha [K07374]
- 103662744: tubulin alpha [K07374]
- 103669231: tubulin alpha [K07374]
- 103669237: tubulin alpha [K07374]
- TUBA1B (103675456): tubulin alpha-1B chain [K07374]
- 103675457: tubulin alpha [K07374]
- 103675459: tubulin alpha [K07374]
- TUBA8 (103675693): tubulin alpha-8 chain isoform X1 [K07374]
- TUBAL3 (103676280): tubulin alpha chain-like 3 [K07374]
- TUBB2A (103664961): tubulin beta-2A chain isoform X1 [K07375]
- TUBB (103665004): tubulin beta chain [K07375]
- TUBB1 (103670962): tubulin beta-1 chain isoform X1 [K07375]
- TUBB6 (103673361): tubulin beta-6 chain [K07375]
- 103673863: tubulin beta [K07375]
- TUBB4B (103675253): tubulin beta-4B chain [K07375]
- TUBB4A (103681710): tubulin beta-4A chain [K07375]
- NLGN2 (103660472): neuroligin-2 isoform X1 [K07378]
- NLGN4X (103666340): neuroligin-4, X-linked [K07378]
- NLGN1 (103676134): neuroligin-1 isoform X4 [K07378]
- NLGN3 (103682589): neuroligin-3 isoform X1 [K07378]
- CNTNAP1 (103672627): contactin-associated protein 1 [K07379]
- CNTNAP2 (103669068): contactin-associated protein-like 2 [K07380]
- UNC5D (103659140): netrin receptor unc-5 [K07521]
- UNC5A (103664761): netrin receptor unc-5 [K07521]
- UNC5B (103668016): netrin receptor unc-5 [K07521]
- UNC5C (103677910): netrin receptor unc-5 [K07521]
- LRRC4C (103672353): leucine-rich repeat-containing protein 4C [K07523]
- SRGAP1 (103656830): SLIT-ROBO Rho GTPase-activating protein 1 [K07526]
- SRGAP3 (103669650): SLIT-ROBO Rho GTPase-activating protein 3 [K07526]
- SRGAP2 (103671003): SLIT-ROBO Rho GTPase-activating protein 2 isoform X1 [K07526]
- RAP1B (103656863): ras-related protein Rap-1b [K07836]
- 103659828: Ras-related protein Rap-1B [K07836]
- ARF6 (103665472): ADP-ribosylation factor 6 [K07941]
- SH2D1B (103658244): SH2 domain-containing protein 1B [K07989]
- SH2D1A (103680244): SH2 domain-containing protein 1A [K07990]
- EZR (103660847): ezrin isoform X2 [K08007]
- RAPGEF2 (103658068): rap guanine nucleotide exchange factor 2 isoform X5 [K08018]
- RAPGEF6 (103670508): rap guanine nucleotide exchange factor 6 isoform X1 [K08020]
- PTPRZ1 (103676683): receptor-type tyrosine-protein phosphatase zeta [K08114; EC 3.1.3.48]
- TRIO (103662260): triple functional domain protein isoform X1 [K08810; EC 2.7.11.1]
- ANK2 (103661760): ankyrin-2 [K09255]
- ANK3 (103667740): ankyrin-3 [K09259]
- MYH14 (103657269): myosin-14 [K10352]
- MYH10 (103660494): myosin-10 [K10352]
- MYH11 (103668838): myosin-11 [K10352]
- MYH9 (103676552): LOW QUALITY PROTEIN: myosin-9 [K10352]
- DYNLL2 (103667356): dynein light chain LC8-type [K10418]
- 103675992: dynein light chain LC8-type [K10418]
- DYNLL1 (103678325): dynein light chain LC8-type [K10418]
- MAP2 (103659814): microtubule-associated protein 2 [K10430]
- MYL6B (103682598): myosin light chain 6B [K12751]
- MYL6 (103682613): myosin light polypeptide 6 isoform X1 [K12751]
- MYL9 (103669791): myosin regulatory light polypeptide 9 [K12755]
- 103662651: myosin regulatory light chain 12 [K12757]
- 103662658: myosin regulatory light chain 12 [K12757]
- CD2AP (103664137): CD2-associated protein [K13738]
- DOK1 (103671422): docking protein 1 [K14752]
- RIMS1 (103657385): regulating synaptic membrane exocytosis protein 1 isoform X1 [K15291]
- ERC1 (103675710): ELKS/Rab6-interacting/CAST family member 1 isoform X1 [K16072]
- TIGIT (103678805): T-cell immunoreceptor with Ig and ITIM domains isoform X1 [K16350]
- LRFN5 (103665727): leucine-rich repeat and fibronectin type-III domain-containing protein 5 [K16358]
- LRRC4B (103657343): leucine-rich repeat-containing protein 4B [K16360]
- CRTAM (103662286): cytotoxic and regulatory T-cell molecule [K16361]
- GLDN (103676837): gliomedin [K16364]
- IQGAP1 (103660204): ras GTPase-activating-like protein IQGAP1 [K16848]
- SLAMF6 (103672038): SLAM family member 6 [K16852]
- ACTR2 (103671799): actin-related protein 2 [K17260]
- MBP (103658422): myelin basic protein [K17269]
- PRKCQ (103676251): protein kinase C theta type isoform X1 [K18052; EC 2.7.11.13]
- NPHS2 (103669354): podocin isoform X1 [K18268]
- ACTR3B (103660934): actin-related protein 3B isoform X1 [K18584]
- ACTR3 (103667655): actin-related protein 3 [K18584]
- PMP22 (103660516): peripheral myelin protein 22 [K19289]
- PRKCB (103668895): LOW QUALITY PROTEIN: protein kinase C beta type [K19662; EC 2.7.11.13]
- PRKCG (103672914): protein kinase C gamma type [K19663; EC 2.7.11.13]
- NCK2 (103670625): cytoplasmic protein NCK2 isoform X1 [K19862]
- MTSS1 (103661622): protein MTSS 1 isoform X1 [K20128]
- MTSS2 (103673697): protein MTSS 2 isoform X1 [K20128]
- DOK2 (103673327): docking protein 2 [K20234]
- GRIP1 (103656964): glutamate receptor-interacting protein 1 isoform X1 [K20251]
- GRIP2 (103669634): glutamate receptor-interacting protein 2 [K20251]
- CASKIN2 (103665937): caskin-2 [K21952]
- CASKIN1 (103668782): caskin-1 [K21952]
- WASL (103676615): neural Wiskott-Aldrich syndrome protein isoform X1 [K23612]
- SPTBN2 (103679603): spectrin beta, non-erythrocytic 2 [K23932]
- EPB41L3 (103662537): band 4.1-like protein 1/2/3 [K23961]
- EPB41L2 (103663414): band 4.1-like protein 1/2/3 [K23961]
- EPB41L1 (103669794): band 4.1-like protein 1/2/3 [K23961]
- MPP3 (103665574): MAGUK p55 subfamily member 3 [K24049]
- NPHS1 (103682524): nephrin [K24496]
- 103661378: myelin P2 protein [K24977]
- SLITRK1 (103659195): SLIT and NTRK-like protein 1 [K25832]
- SLITRK2 (103662576): SLIT and NTRK-like protein 2 [K25833]
- SLITRK3 (103664426): SLIT and NTRK-like protein 3 [K25834]
- SLITRK4 (103672851): SLIT and NTRK-like protein 4 [K25835]
- SLITRK5 (103657656): SLIT and NTRK-like protein 5 [K25836]
- SLITRK6 (103657602): SLIT and NTRK-like protein 6 [K25837]
- KIRREL3 (103660741): Kirrel/Neph family protein [K25874]
- KIRREL1 (103672143): Kirrel/Neph family protein [K25874]
- KIRREL2 (103682525): Kirrel/Neph family protein [K25874]
- 103657116: LOW QUALITY PROTEIN: liprin-alpha-3 [K26226]
- PPFIA4 (103657788): liprin-alpha-4 [K26226]
- PPFIA1 (103671070): liprin-alpha-1 isoform X1 [K26226]
- PPFIA2 (103680848): liprin-alpha-2 isoform X1 [K26226]
- 121103551: LOW QUALITY PROTEIN: liprin-alpha-3-like [K26226]
- JAML (103662341): junctional adhesion molecule-like isoform X2 [K28137]
- PALS2 (103658898): MAGUK p55 subfamily member 6 [K28619]
